L-lysine biosynthesis via DAP pathway in Rubrivivax rivuli

Class: Amino-acid biosynthesis. Proteins placed by automatic annotation (unreviewed entries).

Sub-pathway: (S)-tetrahydrodipicolinate from L-aspartate
Step 1 of 4: aspartate kinase (EC 2.7.2.4). Genes: EOE66_15940 (A0A437RFV7)
  L-aspartate + ATP = 4-phospho-L-aspartate + ADP [RHEA:23776]
Step 2 of 4: aspartate-semialdehyde dehydrogenase (EC 1.2.1.11). Genes: asd (EOE66_18360, A0A437RCY7)
  L-aspartate 4-semialdehyde + phosphate + NADP(+) = 4-phospho-L-aspartate + NADPH + H(+) [RHEA:24284]
Step 3 of 4: 4-hydroxy-tetrahydrodipicolinate synthase (EC 4.3.3.7). Genes: dapA (EOE66_05305, A0A437RK90)
  L-aspartate 4-semialdehyde + pyruvate = (2S,4S)-4-hydroxy-2,3,4,5-tetrahydrodipicolinate + H2O + H(+) [RHEA:34171]
Step 4 of 4: 4-hydroxy-tetrahydrodipicolinate reductase (EC 1.17.1.8). Genes: dapB (EOE66_01015, A0A437RQX5)
  (S)-2,3,4,5-tetrahydrodipicolinate + NAD(+) + H2O = (2S,4S)-4-hydroxy-2,3,4,5-tetrahydrodipicolinate + NADH + H(+) [RHEA:35323]
  (S)-2,3,4,5-tetrahydrodipicolinate + NADP(+) + H2O = (2S,4S)-4-hydroxy-2,3,4,5-tetrahydrodipicolinate + NADPH + H(+) [RHEA:35331]

Sub-pathway: LL-2,6-diaminopimelate from (S)-tetrahydrodipicolinate (succinylase route)
Step 1 of 3: 2,3,4,5-tetrahydropyridine-2,6-dicarboxylate N-succinyltransferase (EC 2.3.1.117). Genes: dapD (EOE66_04815, A0A437RJY9)
  (S)-2,3,4,5-tetrahydrodipicolinate + succinyl-CoA + H2O = (S)-2-succinylamino-6-oxoheptanedioate + CoA [RHEA:17325]
Step 3 of 3: succinyl-diaminopimelate desuccinylase (EC 3.5.1.18). Genes: dapE (EOE66_04825, A0A437RM00)
  N-succinyl-(2S,6S)-2,6-diaminopimelate + H2O = (2S,6S)-2,6-diaminopimelate + succinate [RHEA:22608]

Sub-pathway: DL-2,6-diaminopimelate from LL-2,6-diaminopimelate
Step 1 of 1: diaminopimelate epimerase (EC 5.1.1.7). Genes: dapF (EOE66_08020, A0A437RLN6)
  (2S,6S)-2,6-diaminopimelate = meso-2,6-diaminopimelate [RHEA:15393]

Sub-pathway: L-lysine from DL-2,6-diaminopimelate
Step 1 of 1: diaminopimelate decarboxylase (EC 4.1.1.20). Genes: lysA (EOE66_06615, A0A437RKX8)
  meso-2,6-diaminopimelate + H(+) = L-lysine + CO2 [RHEA:15101]
